Selenocysteinyl-tRNA(Sec) biosynthesis in Candidatus Pelagibacter giovannonii

Class: Aminoacyl-tRNA biosynthesis. Proteins placed by automatic annotation (unreviewed entries).

Sub-pathway: L-seryl-tRNA(Sec) from L-serine and tRNA(Sec)
Step 1 of 1: serine--tRNA ligase (EC 6.1.1.11). Genes: serS (E5R92_01130, A0A6H1Q0F1)
  tRNA(Ser) + L-serine + ATP = L-seryl-tRNA(Ser) + AMP + diphosphate + H(+) [RHEA:12292]
  tRNA(Sec) + L-serine + ATP = L-seryl-tRNA(Sec) + AMP + diphosphate + H(+) [RHEA:42580]
